Organism: Mycobacterium triviale. Proteins placed by automatic annotation (unreviewed entries).

Sub-pathway: 5-aminolevulinate from L-glutamyl-tRNA(Glu)
Step 1 of 2: glutamyl-tRNA reductase (EC 1.2.1.70). Genes: hemA (AWC30_06660, A0A1X2ELQ3)
  (S)-4-amino-5-oxopentanoate + tRNA(Glu) + NADP(+) = L-glutamyl-tRNA(Glu) + NADPH + H(+) [RHEA:12344]
Step 2 of 2: glutamate-1-semialdehyde 2,1-aminomutase (EC 5.4.3.8). Genes: hemL (AWC30_06730, A0A1X2EM20)
  (S)-4-amino-5-oxopentanoate = 5-aminolevulinate [RHEA:14265]

Sub-pathway: coproporphyrinogen-III from 5-aminolevulinate
Step 1 of 4: porphobilinogen synthase (EC 4.2.1.24). Genes: AWC30_06675 (A0A1X2ELP6)
  2 5-aminolevulinate = porphobilinogen + 2 H2O + H(+) [RHEA:24064]
Step 4 of 4: uroporphyrinogen decarboxylase (EC 4.1.1.37). Genes: hemE (AWC30_14135, A0A1X2EHF1)
  uroporphyrinogen III + 4 H(+) = coproporphyrinogen III + 4 CO2 [RHEA:19865]

Pathway: protoporphyrin-IX biosynthesis (porphyrin-containing compound metabolism) in Mycobacterium triviale.
